Organism: Thalassiosira oceanica. Proteins placed by automatic annotation (unreviewed entries).

Other members. Genes: THAOC_08542 (K0SUP7), THAOC_04773 (K0T943)

Pathway: biotin biosynthesis (cofactor biosynthesis) in Thalassiosira oceanica.
